Organism: Cucumis sativus
Source: PlantRegMap (part 1 of 4)
Method: promoter scan with the factor's binding motif, no further support

Genes with the motif in their promoter (8167):
Cucsa.255740, Cucsa.009180, Cucsa.184840, Cucsa.278480, Cucsa.259010, Cucsa.256880, Cucsa.271930, Cucsa.124960, Cucsa.122940, Cucsa.199000, Cucsa.358960, Cucsa.274730, Cucsa.197470, Cucsa.388480, Cucsa.282690, Cucsa.087680, Cucsa.138850, Cucsa.365800, Cucsa.164960, Cucsa.220220, Cucsa.139500, Cucsa.005360, Cucsa.309370, Cucsa.136130, Cucsa.083480,
Cucsa.394990, Cucsa.142560, Cucsa.242680, Cucsa.049540, Cucsa.107980, Cucsa.341850, Cucsa.006310, Cucsa.075590, Cucsa.258980, Cucsa.283740, Cucsa.132300, Cucsa.006340, Cucsa.286470, Cucsa.226910, Cucsa.357510, Cucsa.027990, Cucsa.312590, Cucsa.352610, Cucsa.366640, Cucsa.234290, Cucsa.047370, Cucsa.183430, Cucsa.127510, Cucsa.283490, Cucsa.063200,
Cucsa.123990, Cucsa.178710, Cucsa.147050, Cucsa.065610, Cucsa.144110, Cucsa.365940, Cucsa.319650, Cucsa.017840, Cucsa.271680, Cucsa.034500, Cucsa.319780, Cucsa.322490, Cucsa.192120, Cucsa.178430, Cucsa.197310, Cucsa.036100, Cucsa.133350, Cucsa.340410, Cucsa.337220, Cucsa.096150, Cucsa.241880, Cucsa.318570, Cucsa.161570, Cucsa.219880, Cucsa.356030,
Cucsa.342970, Cucsa.398250, Cucsa.353300, Cucsa.049030, Cucsa.119360, Cucsa.162970, Cucsa.320260, Cucsa.258820, Cucsa.175420, Cucsa.355650, Cucsa.079200, Cucsa.200030, Cucsa.025420, Cucsa.103840, Cucsa.201490, Cucsa.249620, Cucsa.089460, Cucsa.171660, Cucsa.313900, Cucsa.180750, Cucsa.298560, Cucsa.201960, Cucsa.124280, Cucsa.218430, Cucsa.273040,
Cucsa.038760, Cucsa.142450, Cucsa.356300, Cucsa.298470, Cucsa.284380, Cucsa.009260, Cucsa.084740, Cucsa.101390, Cucsa.302740, Cucsa.011060, Cucsa.249030, Cucsa.366990, Cucsa.053490, Cucsa.111860, Cucsa.120270, Cucsa.383200, Cucsa.352630, Cucsa.169560, Cucsa.125360, Cucsa.352210, Cucsa.195040, Cucsa.213050, Cucsa.130820, Cucsa.090640, Cucsa.097930,
Cucsa.357640, Cucsa.265850, Cucsa.388050, Cucsa.046390, Cucsa.380600, Cucsa.125430, Cucsa.182070, Cucsa.073090, Cucsa.172100, Cucsa.273530, Cucsa.086410, Cucsa.011360, Cucsa.111560, Cucsa.284050, Cucsa.353280, Cucsa.332370, Cucsa.234070, Cucsa.118890, Cucsa.177620, Cucsa.385620, Cucsa.368460, Cucsa.126250, Cucsa.062320, Cucsa.123440, Cucsa.107160,
Cucsa.103420, Cucsa.303680, Cucsa.016400, Cucsa.218520, Cucsa.053950, Cucsa.113450, Cucsa.240760, Cucsa.129350, Cucsa.123530, Cucsa.363750, Cucsa.133230, Cucsa.312740, Cucsa.118950, Cucsa.331960, Cucsa.236650, Cucsa.253170, Cucsa.201980, Cucsa.054490, Cucsa.106670, Cucsa.197330, Cucsa.341840, Cucsa.359840, Cucsa.257520, Cucsa.176500, Cucsa.121000,
Cucsa.284540, Cucsa.037070, Cucsa.156920, Cucsa.094100, Cucsa.045170, Cucsa.048220, Cucsa.265810, Cucsa.236990, Cucsa.065960, Cucsa.168370, Cucsa.312970, Cucsa.313940, Cucsa.302470, Cucsa.161840, Cucsa.118580, Cucsa.370540, Cucsa.083420, Cucsa.143430, Cucsa.248310, Cucsa.119100, Cucsa.271570, Cucsa.102690, Cucsa.091450, Cucsa.288470, Cucsa.103050,
Cucsa.196510, Cucsa.202510, Cucsa.342900, Cucsa.151400, Cucsa.097830, Cucsa.136040, Cucsa.180480, Cucsa.102190, Cucsa.322750, Cucsa.112140, Cucsa.108060, Cucsa.056070, Cucsa.192520, Cucsa.169190, Cucsa.160160, Cucsa.358910, Cucsa.086270, Cucsa.006280, Cucsa.039710, Cucsa.198360, Cucsa.034430, Cucsa.096940, Cucsa.239680, Cucsa.237170, Cucsa.129550,
Cucsa.368390, Cucsa.378610, Cucsa.054270, Cucsa.378410, Cucsa.313170, Cucsa.212460, Cucsa.308830, Cucsa.310150, Cucsa.241190, Cucsa.280530, Cucsa.180730, Cucsa.170800, Cucsa.372550, Cucsa.159660, Cucsa.127100, Cucsa.258430, Cucsa.165220, Cucsa.300750, Cucsa.054000, Cucsa.101160, Cucsa.236070, Cucsa.105360, Cucsa.365610, Cucsa.004640, Cucsa.375350,
Cucsa.367220, Cucsa.260100, Cucsa.196660, Cucsa.006950, Cucsa.024020, Cucsa.108810, Cucsa.271820, Cucsa.148930, Cucsa.202170, Cucsa.338100, Cucsa.294610, Cucsa.251420, Cucsa.084570, Cucsa.331990, Cucsa.153560, Cucsa.355800, Cucsa.306550, Cucsa.286620, Cucsa.285410, Cucsa.127350, Cucsa.232820, Cucsa.265620, Cucsa.339710, Cucsa.162510, Cucsa.141900,
Cucsa.055420, Cucsa.186410, Cucsa.159710, Cucsa.053460, Cucsa.152590, Cucsa.091620, Cucsa.317670, Cucsa.385240, Cucsa.106550, Cucsa.342020, Cucsa.284680, Cucsa.313640, Cucsa.248580, Cucsa.058410, Cucsa.199900, Cucsa.302550, Cucsa.132780, Cucsa.094290, Cucsa.321620, Cucsa.153870, Cucsa.368340, Cucsa.132660, Cucsa.108270, Cucsa.065550, Cucsa.132710,
Cucsa.328050, Cucsa.220010, Cucsa.394880, Cucsa.094930, Cucsa.364970, Cucsa.256110, Cucsa.247000, Cucsa.271520, Cucsa.281050, Cucsa.318530, Cucsa.105880, Cucsa.280190, Cucsa.200380, Cucsa.237980, Cucsa.366950, Cucsa.291310, Cucsa.361050, Cucsa.334360, Cucsa.165130, Cucsa.139070, Cucsa.032430, Cucsa.135230, Cucsa.377970, Cucsa.313090, Cucsa.392530,
Cucsa.375380, Cucsa.044860, Cucsa.103020, Cucsa.281180, Cucsa.360990, Cucsa.253790, Cucsa.157130, Cucsa.199850, Cucsa.131030, Cucsa.130230, Cucsa.377890, Cucsa.032030, Cucsa.202470, Cucsa.178500, Cucsa.084950, Cucsa.044820, Cucsa.036110, Cucsa.086860, Cucsa.343240, Cucsa.172160, Cucsa.050010, Cucsa.104420, Cucsa.281550, Cucsa.286570, Cucsa.195020,
Cucsa.334640, Cucsa.075840, Cucsa.096900, Cucsa.286060, Cucsa.198310, Cucsa.149820, Cucsa.212640, Cucsa.273610, Cucsa.197010, Cucsa.196920, Cucsa.084490, Cucsa.121020, Cucsa.103620, Cucsa.235550, Cucsa.149940, Cucsa.272000, Cucsa.156080, Cucsa.250310, Cucsa.163540, Cucsa.392020, Cucsa.085200, Cucsa.310350, Cucsa.086040, Cucsa.156360, Cucsa.368360,
Cucsa.158280, Cucsa.254370, Cucsa.260380, Cucsa.083830, Cucsa.363950, Cucsa.180530, Cucsa.250110, Cucsa.137740, Cucsa.051370, Cucsa.280900, Cucsa.349170, Cucsa.340820, Cucsa.254330, Cucsa.311280, Cucsa.140740, Cucsa.074800, Cucsa.060020, Cucsa.285700, Cucsa.085830, Cucsa.122260, Cucsa.167490, Cucsa.360670, Cucsa.166770, Cucsa.283520, Cucsa.041720,
Cucsa.103580, Cucsa.257610, Cucsa.153490, Cucsa.309270, Cucsa.143940, Cucsa.349220, Cucsa.099990, Cucsa.195670, Cucsa.126410, Cucsa.212900, Cucsa.357490, Cucsa.026020, Cucsa.122360, Cucsa.362840, Cucsa.081280, Cucsa.069200, Cucsa.056550, Cucsa.314650, Cucsa.130370, Cucsa.149990, Cucsa.042670, Cucsa.079620, Cucsa.042420, Cucsa.099350, Cucsa.049300,
Cucsa.250380, Cucsa.395450, Cucsa.253100, Cucsa.362050, Cucsa.259920, Cucsa.095010, Cucsa.116150, Cucsa.218310, Cucsa.368500, Cucsa.358600, Cucsa.256610, Cucsa.104990, Cucsa.100990, Cucsa.042640, Cucsa.394020, Cucsa.338020, Cucsa.112960, Cucsa.021680, Cucsa.162650, Cucsa.088360, Cucsa.197750, Cucsa.031990, Cucsa.365950, Cucsa.165780, Cucsa.338560,
Cucsa.012870, Cucsa.302650, Cucsa.240390, Cucsa.313750, Cucsa.320800, Cucsa.395240, Cucsa.305150, Cucsa.366500, Cucsa.385020, Cucsa.112800, Cucsa.239200, Cucsa.152750, Cucsa.172230, Cucsa.065800, Cucsa.237850, Cucsa.117170, Cucsa.092200, Cucsa.282950, Cucsa.111330, Cucsa.062030, Cucsa.098890, Cucsa.123360, Cucsa.352600, Cucsa.107720, Cucsa.137610,
Cucsa.340740, Cucsa.320900, Cucsa.148540, Cucsa.163790, Cucsa.065970, Cucsa.205400, Cucsa.301900, Cucsa.104110, Cucsa.250570, Cucsa.282730, Cucsa.165620, Cucsa.271170, Cucsa.116270, Cucsa.274660, Cucsa.395420, Cucsa.130740, Cucsa.303760, Cucsa.306530, Cucsa.067100, Cucsa.252730, Cucsa.129110, Cucsa.092350, Cucsa.272350, Cucsa.108340, Cucsa.045190,
Cucsa.047220, Cucsa.250990, Cucsa.139360, Cucsa.242410, Cucsa.065220, Cucsa.143770, Cucsa.164980, Cucsa.238230, Cucsa.252650, Cucsa.154540, Cucsa.130540, Cucsa.151620, Cucsa.241600, Cucsa.244310, Cucsa.079650, Cucsa.085630, Cucsa.079480, Cucsa.149140, Cucsa.166500, Cucsa.374420, Cucsa.244620, Cucsa.241740, Cucsa.339180, Cucsa.149930, Cucsa.166250,
Cucsa.161630, Cucsa.255580, Cucsa.058020, Cucsa.128000, Cucsa.088200, Cucsa.318660, Cucsa.089230, Cucsa.054150, Cucsa.332510, Cucsa.277580, Cucsa.311270, Cucsa.094030, Cucsa.160680, Cucsa.395040, Cucsa.111880, Cucsa.057820, Cucsa.386080, Cucsa.033800, Cucsa.303320, Cucsa.153040, Cucsa.117010, Cucsa.142710, Cucsa.221820, Cucsa.184410, Cucsa.232540,
Cucsa.115670, Cucsa.007390, Cucsa.325980, Cucsa.132760, Cucsa.075550, Cucsa.128900, Cucsa.151720, Cucsa.084910, Cucsa.085720, Cucsa.044900, Cucsa.076410, Cucsa.349370, Cucsa.095970, Cucsa.136720, Cucsa.161540, Cucsa.187500, Cucsa.201970, Cucsa.158530, Cucsa.219870, Cucsa.374670, Cucsa.273250, Cucsa.241230, Cucsa.292660, Cucsa.387840, Cucsa.238220,
Cucsa.107660, Cucsa.280210, Cucsa.109300, Cucsa.054580, Cucsa.117150, Cucsa.045470, Cucsa.397640, Cucsa.254960, Cucsa.182000, Cucsa.135320, Cucsa.353120, Cucsa.166370, Cucsa.228420, Cucsa.204990, Cucsa.245660, Cucsa.206400, Cucsa.096360, Cucsa.069350, Cucsa.165000, Cucsa.257490, Cucsa.031820, Cucsa.198880, Cucsa.331420, Cucsa.302400, Cucsa.139030,
Cucsa.076140, Cucsa.395860, Cucsa.237440, Cucsa.045140, Cucsa.148900, Cucsa.236660, Cucsa.338050, Cucsa.342490, Cucsa.364220, Cucsa.113630, Cucsa.172480, Cucsa.033870, Cucsa.251170, Cucsa.066660, Cucsa.303060, Cucsa.252080, Cucsa.053320, Cucsa.328180, Cucsa.116800, Cucsa.011950, Cucsa.163030, Cucsa.254250, Cucsa.177890, Cucsa.197090, Cucsa.318650,
Cucsa.228080, Cucsa.322240, Cucsa.174680, Cucsa.089150, Cucsa.104190, Cucsa.049010, Cucsa.141710, Cucsa.176040, Cucsa.207930, Cucsa.188130, Cucsa.237970, Cucsa.046040, Cucsa.075710, Cucsa.121780, Cucsa.130490, Cucsa.254360, Cucsa.237460, Cucsa.321940, Cucsa.033880, Cucsa.124270, Cucsa.000220, Cucsa.359220, Cucsa.117040, Cucsa.196500, Cucsa.040600,
Cucsa.047780, Cucsa.244290, Cucsa.278260, Cucsa.228290, Cucsa.242030, Cucsa.202520, Cucsa.256460, Cucsa.340580, Cucsa.198900, Cucsa.342450, Cucsa.355820, Cucsa.274720, Cucsa.127570, Cucsa.170810, Cucsa.300650, Cucsa.121520, Cucsa.089570.2, Cucsa.228330, Cucsa.123020, Cucsa.095840, Cucsa.364050, Cucsa.219310, Cucsa.031860, Cucsa.086060, Cucsa.111760,
Cucsa.341600, Cucsa.384880, Cucsa.250100, Cucsa.172450, Cucsa.340780, Cucsa.139090, Cucsa.286140, Cucsa.143960, Cucsa.370300, Cucsa.123460, Cucsa.382210, Cucsa.254410, Cucsa.185270, Cucsa.103590, Cucsa.299660, Cucsa.103260, Cucsa.259930, Cucsa.124640, Cucsa.254420, Cucsa.096520, Cucsa.124650, Cucsa.112580, Cucsa.386820, Cucsa.213680, Cucsa.307970,
Cucsa.077140, Cucsa.282070, Cucsa.122710, Cucsa.275780, Cucsa.126890, Cucsa.201940, Cucsa.313600, Cucsa.302820, Cucsa.088050, Cucsa.097250, Cucsa.358620, Cucsa.386710, Cucsa.392150, Cucsa.148880, Cucsa.037090, Cucsa.368350, Cucsa.192730, Cucsa.146550, Cucsa.391760, Cucsa.388020, Cucsa.365150, Cucsa.125350, Cucsa.350660, Cucsa.302480, Cucsa.289160,
Cucsa.166780, Cucsa.162380, Cucsa.188140, Cucsa.282030, Cucsa.252230, Cucsa.088120, Cucsa.349060, Cucsa.104090, Cucsa.285910, Cucsa.360970, Cucsa.008890, Cucsa.045120, Cucsa.318580, Cucsa.251200, Cucsa.288690, Cucsa.135920, Cucsa.026870, Cucsa.138980, Cucsa.192130, Cucsa.284430, Cucsa.282760, Cucsa.077440, Cucsa.132070, Cucsa.034670, Cucsa.307960,
Cucsa.248320, Cucsa.033050, Cucsa.046280, Cucsa.199990, Cucsa.011270, Cucsa.106820, Cucsa.123670, Cucsa.066780, Cucsa.242350, Cucsa.212870, Cucsa.245720, Cucsa.089330, Cucsa.032300, Cucsa.395650, Cucsa.261720, Cucsa.277780, Cucsa.194270, Cucsa.319620, Cucsa.073010, Cucsa.192990, Cucsa.077060, Cucsa.236940, Cucsa.367070, Cucsa.162850, Cucsa.333940,
Cucsa.095740, Cucsa.311850, Cucsa.148430, Cucsa.197650, Cucsa.173520, Cucsa.392790, Cucsa.184670, Cucsa.342580, Cucsa.368920, Cucsa.034150, Cucsa.239400, Cucsa.124600, Cucsa.283930, Cucsa.394810, Cucsa.133560, Cucsa.327990, Cucsa.027330, Cucsa.340770, Cucsa.096780, Cucsa.101490, Cucsa.291610, Cucsa.341830, Cucsa.305380, Cucsa.384780, Cucsa.237510,
Cucsa.252450, Cucsa.253250, Cucsa.181970, Cucsa.194050, Cucsa.195130, Cucsa.299710, Cucsa.150100, Cucsa.034580, Cucsa.226920, Cucsa.142730, Cucsa.311460, Cucsa.364790, Cucsa.234140, Cucsa.338110, Cucsa.126940, Cucsa.089340, Cucsa.178340, Cucsa.107990, Cucsa.360620, Cucsa.163660, Cucsa.283280, Cucsa.352400, Cucsa.109390, Cucsa.258070, Cucsa.131260,
Cucsa.319310, Cucsa.364660, Cucsa.280640, Cucsa.143740, Cucsa.304260, Cucsa.102860, Cucsa.383050, Cucsa.386830, Cucsa.303510, Cucsa.116660, Cucsa.295090, Cucsa.119220, Cucsa.242290, Cucsa.006320, Cucsa.118680, Cucsa.079130, Cucsa.064410, Cucsa.175500, Cucsa.330560, Cucsa.348810, Cucsa.392480, Cucsa.076290, Cucsa.310180, Cucsa.322480, Cucsa.143110,
Cucsa.129560, Cucsa.128470, Cucsa.283270, Cucsa.254820, Cucsa.242730, Cucsa.173670, Cucsa.128180, Cucsa.151960, Cucsa.379790, Cucsa.282720, Cucsa.139490, Cucsa.388040, Cucsa.123200, Cucsa.185630, Cucsa.213810, Cucsa.145050, Cucsa.306740, Cucsa.339120, Cucsa.098550, Cucsa.075320, Cucsa.103010, Cucsa.012730, Cucsa.311240, Cucsa.327680, Cucsa.308550,
Cucsa.077600, Cucsa.239160, Cucsa.285420, Cucsa.004220, Cucsa.258620, Cucsa.341060, Cucsa.102120, Cucsa.242160, Cucsa.096340, Cucsa.134750, Cucsa.090810, Cucsa.255470, Cucsa.159100, Cucsa.256290, Cucsa.180560, Cucsa.169030, Cucsa.109950, Cucsa.341300, Cucsa.374760, Cucsa.207580, Cucsa.149170, Cucsa.217970, Cucsa.103680, Cucsa.100890, Cucsa.194190,
Cucsa.135690, Cucsa.255730, Cucsa.107150, Cucsa.288770, Cucsa.088580, Cucsa.311920, Cucsa.339920, Cucsa.388540, Cucsa.176170, Cucsa.313010, Cucsa.012180, Cucsa.366890, Cucsa.163730, Cucsa.125520, Cucsa.348940, Cucsa.086800, Cucsa.096930, Cucsa.254590, Cucsa.185470, Cucsa.104630, Cucsa.048500, Cucsa.341420, Cucsa.146120, Cucsa.288850.2, Cucsa.040650,
Cucsa.026240, Cucsa.385890, Cucsa.368480, Cucsa.181730, Cucsa.066320, Cucsa.122410, Cucsa.308040, Cucsa.109190, Cucsa.391570, Cucsa.349270, Cucsa.034690, Cucsa.250040, Cucsa.348600, Cucsa.077910, Cucsa.343700, Cucsa.126170, Cucsa.079350, Cucsa.115630, Cucsa.017950, Cucsa.255390, Cucsa.322450, Cucsa.123350, Cucsa.078690, Cucsa.188180, Cucsa.074400,
Cucsa.056040, Cucsa.042370, Cucsa.271200, Cucsa.057880, Cucsa.341440, Cucsa.361060, Cucsa.093410, Cucsa.360270, Cucsa.264000, Cucsa.166080, Cucsa.127390, Cucsa.362240, Cucsa.256080, Cucsa.099450, Cucsa.364460, Cucsa.167820, Cucsa.280420, Cucsa.132850, Cucsa.158560, Cucsa.115890, Cucsa.196980, Cucsa.021650, Cucsa.386660, Cucsa.207250, Cucsa.187910,
Cucsa.391710, Cucsa.260990, Cucsa.288780, Cucsa.308780, Cucsa.165590, Cucsa.054160, Cucsa.352750, Cucsa.378430, Cucsa.171040, Cucsa.088330, Cucsa.363470, Cucsa.302700, Cucsa.160370, Cucsa.160850, Cucsa.253330, Cucsa.241120, Cucsa.312320, Cucsa.115680, Cucsa.056260, Cucsa.136520, Cucsa.321450, Cucsa.250230, Cucsa.132230, Cucsa.192390, Cucsa.133440,
Cucsa.134760, Cucsa.258720, Cucsa.018160, Cucsa.088950, Cucsa.302660, Cucsa.066640, Cucsa.047030, Cucsa.048790, Cucsa.220060, Cucsa.151980, Cucsa.194390, Cucsa.298420, Cucsa.010890, Cucsa.098580, Cucsa.141800, Cucsa.106880, Cucsa.365460, Cucsa.094540, Cucsa.196540, Cucsa.260120, Cucsa.013980, Cucsa.101030, Cucsa.121180, Cucsa.303830, Cucsa.071940,
Cucsa.058040, Cucsa.341000, Cucsa.364340, Cucsa.239460, Cucsa.025190, Cucsa.212850, Cucsa.068390, Cucsa.378690, Cucsa.327780, Cucsa.155360, Cucsa.313800, Cucsa.052700, Cucsa.247730, Cucsa.077000, Cucsa.254900, Cucsa.112530, Cucsa.061650, Cucsa.349590, Cucsa.058250, Cucsa.104520, Cucsa.340180, Cucsa.165450, Cucsa.205650, Cucsa.252970, Cucsa.247770,
Cucsa.128610, Cucsa.339040, Cucsa.096040, Cucsa.332350, Cucsa.022900, Cucsa.212830, Cucsa.280400, Cucsa.252030, Cucsa.242910, Cucsa.250430, Cucsa.066470, Cucsa.245580, Cucsa.162880, Cucsa.363880, Cucsa.034640, Cucsa.175940, Cucsa.219210, Cucsa.062060, Cucsa.335500, Cucsa.046520, Cucsa.175410, Cucsa.222620, Cucsa.031250, Cucsa.011520, Cucsa.176900,
Cucsa.169070, Cucsa.058170, Cucsa.275830, Cucsa.101130, Cucsa.178780, Cucsa.308920, Cucsa.180660, Cucsa.143820, Cucsa.062530, Cucsa.029500, Cucsa.158320, Cucsa.134720, Cucsa.357430, Cucsa.311580, Cucsa.084290, Cucsa.229250, Cucsa.259770, Cucsa.017510, Cucsa.241360, Cucsa.167090, Cucsa.240180, Cucsa.277300, Cucsa.094240, Cucsa.174550, Cucsa.327740,
Cucsa.240210, Cucsa.242010, Cucsa.322440, Cucsa.259630, Cucsa.132540, Cucsa.365640, Cucsa.364450, Cucsa.088920, Cucsa.096640, Cucsa.170670, Cucsa.275220, Cucsa.377700, Cucsa.167420, Cucsa.148140, Cucsa.218650, Cucsa.116340, Cucsa.143160, Cucsa.094350, Cucsa.364070, Cucsa.094740, Cucsa.066730, Cucsa.320930, Cucsa.322840, Cucsa.195160, Cucsa.383500,
Cucsa.162680, Cucsa.175830, Cucsa.009150, Cucsa.052860, Cucsa.078770, Cucsa.181010, Cucsa.313980, Cucsa.026570, Cucsa.106530, Cucsa.060120, Cucsa.102310, Cucsa.152110, Cucsa.103600, Cucsa.043310, Cucsa.161870, Cucsa.127900, Cucsa.109760, Cucsa.192940, Cucsa.104710, Cucsa.118470, Cucsa.385320, Cucsa.011720, Cucsa.143370, Cucsa.202580, Cucsa.196690,
Cucsa.095230, Cucsa.332550, Cucsa.037130, Cucsa.079790, Cucsa.128270, Cucsa.165420, Cucsa.024010, Cucsa.155400, Cucsa.029580, Cucsa.042760, Cucsa.138720, Cucsa.185830, Cucsa.248890, Cucsa.303570, Cucsa.198600, Cucsa.192190, Cucsa.044400, Cucsa.395110, Cucsa.266320, Cucsa.338310, Cucsa.201430, Cucsa.248410, Cucsa.076100, Cucsa.220250, Cucsa.043580,
Cucsa.138670, Cucsa.101760, Cucsa.257720, Cucsa.161160, Cucsa.148570, Cucsa.385110, Cucsa.079030, Cucsa.259200, Cucsa.249660, Cucsa.158970, Cucsa.239760, Cucsa.205210, Cucsa.116760, Cucsa.308630, Cucsa.096970, Cucsa.090010, Cucsa.310720, Cucsa.192150, Cucsa.058280, Cucsa.241370, Cucsa.141630, Cucsa.116140, Cucsa.244570, Cucsa.076320, Cucsa.184890,
Cucsa.095730, Cucsa.381800, Cucsa.350560, Cucsa.338290, Cucsa.099900, Cucsa.228100, Cucsa.192290, Cucsa.282810, Cucsa.084710, Cucsa.045680, Cucsa.104910, Cucsa.397360, Cucsa.106900, Cucsa.337860, Cucsa.322210, Cucsa.342600, Cucsa.334870, Cucsa.124230, Cucsa.155500, Cucsa.328150, Cucsa.132950, Cucsa.005200, Cucsa.151710, Cucsa.198810, Cucsa.107610,
Cucsa.252870, Cucsa.047190, Cucsa.084600, Cucsa.150030, Cucsa.075930, Cucsa.258920, Cucsa.003850, Cucsa.027420, Cucsa.348680, Cucsa.169050, Cucsa.281110, Cucsa.126680, Cucsa.337900, Cucsa.319820, Cucsa.275530, Cucsa.342230, Cucsa.391960, Cucsa.197610, Cucsa.075370, Cucsa.165530, Cucsa.106560, Cucsa.366380, Cucsa.282020, Cucsa.355830, Cucsa.060530,
Cucsa.309450, Cucsa.093740, Cucsa.236950, Cucsa.394750, Cucsa.193050, Cucsa.162150, Cucsa.075610, Cucsa.149960, Cucsa.123330, Cucsa.238010, Cucsa.300600, Cucsa.136530, Cucsa.157110, Cucsa.322980, Cucsa.379730, Cucsa.185810, Cucsa.045670, Cucsa.248850, Cucsa.341180, Cucsa.017530, Cucsa.143040, Cucsa.360350, Cucsa.268980, Cucsa.048740, Cucsa.107630,
Cucsa.362390, Cucsa.271630, Cucsa.122310, Cucsa.059050, Cucsa.346910, Cucsa.194310, Cucsa.059060, Cucsa.051140, Cucsa.038840, Cucsa.074460, Cucsa.103000, Cucsa.374720, Cucsa.282830, Cucsa.241240, Cucsa.313030, Cucsa.193920, Cucsa.120830, Cucsa.050100, Cucsa.211000, Cucsa.362090, Cucsa.200440, Cucsa.046950, Cucsa.139430, Cucsa.244320, Cucsa.155480,
Cucsa.031750, Cucsa.363100, Cucsa.044740, Cucsa.173630, Cucsa.310340, Cucsa.365090, Cucsa.058540, Cucsa.163580, Cucsa.383570, Cucsa.395920, Cucsa.031510, Cucsa.254740, Cucsa.241250, Cucsa.084420, Cucsa.153180, Cucsa.363500, Cucsa.198100, Cucsa.044050, Cucsa.395710, Cucsa.096220, Cucsa.114680, Cucsa.142680, Cucsa.295130, Cucsa.163280, Cucsa.338170,
Cucsa.129320, Cucsa.289250, Cucsa.337120, Cucsa.345930, Cucsa.134320, Cucsa.335580, Cucsa.035260, Cucsa.122130, Cucsa.259690, Cucsa.356220, Cucsa.083770, Cucsa.235780, Cucsa.352060, Cucsa.228040, Cucsa.356910, Cucsa.360580, Cucsa.156100, Cucsa.257500, Cucsa.256510, Cucsa.152780, Cucsa.161660, Cucsa.253520, Cucsa.043570, Cucsa.383470, Cucsa.165640,
Cucsa.057690, Cucsa.280770, Cucsa.260410, Cucsa.237630, Cucsa.036170, Cucsa.180540, Cucsa.271900, Cucsa.346020, Cucsa.121960, Cucsa.090300, Cucsa.341930, Cucsa.188150, Cucsa.341620, Cucsa.259550, Cucsa.065390, Cucsa.124130, Cucsa.076070, Cucsa.067620, Cucsa.295150, Cucsa.320390, Cucsa.097090, Cucsa.141780, Cucsa.368630, Cucsa.339350, Cucsa.011020,
Cucsa.253140, Cucsa.077020, Cucsa.108110, Cucsa.232430, Cucsa.076190, Cucsa.391750, Cucsa.218070, Cucsa.284640, Cucsa.365850, Cucsa.387750, Cucsa.044630, Cucsa.304120, Cucsa.317360, Cucsa.281470, Cucsa.378990, Cucsa.339130, Cucsa.281100, Cucsa.002970, Cucsa.219440, Cucsa.044280, Cucsa.162810, Cucsa.379840, Cucsa.161400, Cucsa.067640, Cucsa.253590,
Cucsa.313930, Cucsa.031520, Cucsa.377340, Cucsa.291560, Cucsa.103300, Cucsa.207370, Cucsa.358650, Cucsa.364920, Cucsa.055340, Cucsa.118430, Cucsa.044930, Cucsa.198730, Cucsa.162990, Cucsa.123710, Cucsa.066200, Cucsa.045300, Cucsa.160880, Cucsa.319850, Cucsa.043440, Cucsa.189600, Cucsa.253310, Cucsa.302780, Cucsa.046680, Cucsa.159850, Cucsa.052770,
Cucsa.378680, Cucsa.011620, Cucsa.011190, Cucsa.398230, Cucsa.119490, Cucsa.090670, Cucsa.237150, Cucsa.303670, Cucsa.232100, Cucsa.327760, Cucsa.095300, Cucsa.104350, Cucsa.047980, Cucsa.126210, Cucsa.121080, Cucsa.388670, Cucsa.014700, Cucsa.362900, Cucsa.398980, Cucsa.285070, Cucsa.218260, Cucsa.103730, Cucsa.111620, Cucsa.032880, Cucsa.350770,
Cucsa.343000, Cucsa.032670, Cucsa.130470, Cucsa.285180, Cucsa.337610, Cucsa.138960, Cucsa.183350, Cucsa.147780, Cucsa.198780, Cucsa.391520, Cucsa.306440, Cucsa.136560, Cucsa.155930, Cucsa.111160, Cucsa.365270, Cucsa.082670, Cucsa.163740, Cucsa.048520, Cucsa.391530, Cucsa.030390, Cucsa.118960, Cucsa.092330, Cucsa.283420, Cucsa.199930, Cucsa.046970,
Cucsa.007350, Cucsa.123290, Cucsa.374680, Cucsa.005370, Cucsa.205520, Cucsa.181980, Cucsa.160390, Cucsa.060560, Cucsa.178440, Cucsa.334710, Cucsa.337720, Cucsa.048710, Cucsa.373460, Cucsa.088520, Cucsa.312870, Cucsa.176810, Cucsa.312820, Cucsa.327120, Cucsa.263520, Cucsa.050890, Cucsa.348620, Cucsa.101800, Cucsa.364130, Cucsa.039510, Cucsa.140710,
Cucsa.119880, Cucsa.303480, Cucsa.105710, Cucsa.144300, Cucsa.142750, Cucsa.116250, Cucsa.042820, Cucsa.176110, Cucsa.011970, Cucsa.322280, Cucsa.083740, Cucsa.166150, Cucsa.050180, Cucsa.378900, Cucsa.201080, Cucsa.200320, Cucsa.385050, Cucsa.165970, Cucsa.163070, Cucsa.377430, Cucsa.344500, Cucsa.336830, Cucsa.166420, Cucsa.384840, Cucsa.231960,
Cucsa.205130, Cucsa.116220, Cucsa.283080, Cucsa.089740, Cucsa.341880, Cucsa.024040, Cucsa.365320, Cucsa.341550, Cucsa.326110, Cucsa.198560, Cucsa.212200, Cucsa.340560, Cucsa.321950, Cucsa.365520, Cucsa.181910, Cucsa.192540, Cucsa.175810, Cucsa.337730, Cucsa.300760, Cucsa.311040, Cucsa.097140, Cucsa.240200, Cucsa.307120, Cucsa.049000, Cucsa.365360,
Cucsa.065770, Cucsa.271400, Cucsa.135540, Cucsa.016360, Cucsa.130410, Cucsa.047210, Cucsa.100080, Cucsa.312500, Cucsa.108100, Cucsa.338710, Cucsa.079150, Cucsa.385500, Cucsa.055320, Cucsa.196560, Cucsa.059760, Cucsa.223220, Cucsa.161940, Cucsa.341890, Cucsa.162090, Cucsa.050850, Cucsa.367270, Cucsa.193420, Cucsa.308370, Cucsa.220080, Cucsa.087660,
Cucsa.382430, Cucsa.288680, Cucsa.118710, Cucsa.219770, Cucsa.118360, Cucsa.299400, Cucsa.065350, Cucsa.010920, Cucsa.044680, Cucsa.188700, Cucsa.110090, Cucsa.375180, Cucsa.271590, Cucsa.162830, Cucsa.095140, Cucsa.121530, Cucsa.111110, Cucsa.321160, Cucsa.172090, Cucsa.326100, Cucsa.121410, Cucsa.124460, Cucsa.202340, Cucsa.058240, Cucsa.114760,
Cucsa.122280, Cucsa.098080, Cucsa.042830, Cucsa.119630, Cucsa.172240, Cucsa.160430, Cucsa.111350, Cucsa.175320, Cucsa.186210, Cucsa.394500, Cucsa.314010, Cucsa.158000, Cucsa.219760, Cucsa.132730, Cucsa.041730, Cucsa.312600, Cucsa.266530, Cucsa.220310, Cucsa.254030, Cucsa.103100, Cucsa.326080, Cucsa.113370, Cucsa.226890, Cucsa.331950, Cucsa.394700,
Cucsa.235640, Cucsa.207330, Cucsa.310730, Cucsa.067590, Cucsa.094570, Cucsa.287240, Cucsa.308750, Cucsa.255050, Cucsa.091820, Cucsa.217960, Cucsa.160510, Cucsa.101550, Cucsa.086930, Cucsa.184560, Cucsa.040110, Cucsa.306890, Cucsa.139370, Cucsa.061970, Cucsa.352190, Cucsa.072780, Cucsa.199060, Cucsa.196990, Cucsa.359650, Cucsa.005110, Cucsa.090050,
Cucsa.201790, Cucsa.185650, Cucsa.133270, Cucsa.321530, Cucsa.046440, Cucsa.027560, Cucsa.165110, Cucsa.058810, Cucsa.338010, Cucsa.147870, Cucsa.083380, Cucsa.165310, Cucsa.014000, Cucsa.158390, Cucsa.049040, Cucsa.084380, Cucsa.075420, Cucsa.160610, Cucsa.128450, Cucsa.391640, Cucsa.385550, Cucsa.050200, Cucsa.248840, Cucsa.148640, Cucsa.081290,
Cucsa.370590, Cucsa.254170, Cucsa.196600, Cucsa.244240, Cucsa.319530, Cucsa.074840, Cucsa.047700, Cucsa.312130, Cucsa.381310, Cucsa.395630, Cucsa.112460, Cucsa.312030, Cucsa.142740, Cucsa.011550, Cucsa.360000, Cucsa.034480, Cucsa.250890, Cucsa.193890, Cucsa.033720, Cucsa.151920, Cucsa.114250, Cucsa.002290, Cucsa.048750, Cucsa.088130, Cucsa.212790,
Cucsa.370330, Cucsa.041770, Cucsa.282930, Cucsa.042470, Cucsa.273910, Cucsa.348670, Cucsa.095280, Cucsa.165770, Cucsa.234380, Cucsa.232310, Cucsa.319870, Cucsa.340050, Cucsa.105420, Cucsa.282940, Cucsa.365080, Cucsa.271140, Cucsa.326910, Cucsa.025250, Cucsa.078900, Cucsa.386850, Cucsa.023010, Cucsa.285130, Cucsa.197850, Cucsa.005010, Cucsa.078420,
Cucsa.094680, Cucsa.161520, Cucsa.242380, Cucsa.197040, Cucsa.093880, Cucsa.133540, Cucsa.066230, Cucsa.058230, Cucsa.097880, Cucsa.022160, Cucsa.189570, Cucsa.153010, Cucsa.265890, Cucsa.043120, Cucsa.241950, Cucsa.089010, Cucsa.096830, Cucsa.340920, Cucsa.155970, Cucsa.212580, Cucsa.136810, Cucsa.357480, Cucsa.340460, Cucsa.253800, Cucsa.001310,
Cucsa.132720, Cucsa.132290, Cucsa.058100, Cucsa.043130, Cucsa.235680, Cucsa.308170, Cucsa.057990, Cucsa.334630, Cucsa.078750, Cucsa.381940, Cucsa.104560, Cucsa.388160, Cucsa.119140, Cucsa.200430, Cucsa.083290, Cucsa.179760, Cucsa.118370, Cucsa.313730, Cucsa.332730, Cucsa.207650, Cucsa.073190, Cucsa.043640, Cucsa.142180, Cucsa.364770, Cucsa.098480,
Cucsa.095160, Cucsa.121540, Cucsa.277160, Cucsa.143010, Cucsa.093360, Cucsa.138890, Cucsa.322640, Cucsa.284970, Cucsa.395940, Cucsa.240320, Cucsa.273460, Cucsa.061670, Cucsa.321500, Cucsa.029530, Cucsa.184880, Cucsa.117350, Cucsa.077640, Cucsa.303360, Cucsa.392050, Cucsa.248880, Cucsa.011670, Cucsa.261770, Cucsa.244210, Cucsa.023740, Cucsa.057600,
Cucsa.048620, Cucsa.114930, Cucsa.338940, Cucsa.109250, Cucsa.377780, Cucsa.135730, Cucsa.232460, Cucsa.066600, Cucsa.192270, Cucsa.316900, Cucsa.387800, Cucsa.199100, Cucsa.023960, Cucsa.362870, Cucsa.102830, Cucsa.158430, Cucsa.193160, Cucsa.362830, Cucsa.382100, Cucsa.349160, Cucsa.326020, Cucsa.066400, Cucsa.357520, Cucsa.318820, Cucsa.353140,
Cucsa.362460, Cucsa.310530, Cucsa.301720, Cucsa.043100, Cucsa.066550, Cucsa.161310, Cucsa.112970, Cucsa.395230, Cucsa.147720, Cucsa.392460, Cucsa.197340, Cucsa.254700, Cucsa.254470, Cucsa.374650, Cucsa.102800, Cucsa.001390, Cucsa.283950, Cucsa.012950, Cucsa.291640, Cucsa.101770, Cucsa.276720, Cucsa.048290, Cucsa.103920, Cucsa.083780, Cucsa.218450,
Cucsa.238260, Cucsa.372070, Cucsa.248590, Cucsa.353910, Cucsa.177390, Cucsa.165650, Cucsa.310840, Cucsa.322740, Cucsa.331890, Cucsa.189410, Cucsa.093720, Cucsa.295050, Cucsa.284840, Cucsa.079280, Cucsa.237360, Cucsa.217750, Cucsa.302090, Cucsa.365580, Cucsa.087730, Cucsa.275770, Cucsa.184650, Cucsa.126390, Cucsa.172310, Cucsa.218840, Cucsa.081170,
Cucsa.027520, Cucsa.130770, Cucsa.339000, Cucsa.038540, Cucsa.251560, Cucsa.281960, Cucsa.258990, Cucsa.365920, Cucsa.101900, Cucsa.205010, Cucsa.256730, Cucsa.199780, Cucsa.275810, Cucsa.043700, Cucsa.177460, Cucsa.251320, Cucsa.047070, Cucsa.370410, Cucsa.278210, Cucsa.394340, Cucsa.183450, Cucsa.298450, Cucsa.177330, Cucsa.021690, Cucsa.120680,
Cucsa.322370, Cucsa.271700, Cucsa.181800, Cucsa.127590, Cucsa.271860, Cucsa.237790, Cucsa.352870, Cucsa.197450, Cucsa.103220, Cucsa.387680, Cucsa.218150, Cucsa.291630, Cucsa.105320, Cucsa.311050, Cucsa.321870, Cucsa.133130, Cucsa.075410, Cucsa.048020, Cucsa.185390, Cucsa.146660, Cucsa.103150, Cucsa.052720, Cucsa.257460, Cucsa.106990, Cucsa.181920,
Cucsa.120770, Cucsa.134420, Cucsa.309000, Cucsa.184770, Cucsa.283360, Cucsa.311550, Cucsa.025170, Cucsa.088240, Cucsa.176010, Cucsa.046110, Cucsa.264730, Cucsa.157320, Cucsa.114860, Cucsa.384720, Cucsa.136500, Cucsa.267140, Cucsa.311260, Cucsa.280300, Cucsa.197480, Cucsa.029400, Cucsa.087530, Cucsa.364000, Cucsa.397390, Cucsa.159670, Cucsa.048820,
Cucsa.103470, Cucsa.102590, Cucsa.032620, Cucsa.391680, Cucsa.186160, Cucsa.178160, Cucsa.107900, Cucsa.123930, Cucsa.170660, Cucsa.231800, Cucsa.106950, Cucsa.397310, Cucsa.359230, Cucsa.254650, Cucsa.244590, Cucsa.238180, Cucsa.026550, Cucsa.122390, Cucsa.060650, Cucsa.198820, Cucsa.144030, Cucsa.123170, Cucsa.282910, Cucsa.285900, Cucsa.156220,
Cucsa.193210, Cucsa.155980, Cucsa.244550, Cucsa.218060, Cucsa.366770, Cucsa.160830, Cucsa.106120, Cucsa.360690, Cucsa.111150, Cucsa.091400, Cucsa.180110, Cucsa.127930, Cucsa.341150, Cucsa.301990, Cucsa.118450, Cucsa.031480, Cucsa.151810, Cucsa.237960, Cucsa.251820, Cucsa.202430, Cucsa.078930, Cucsa.002920, Cucsa.384730, Cucsa.142760, Cucsa.106100,
Cucsa.174760, Cucsa.109670, Cucsa.104070, Cucsa.184510, Cucsa.109130, Cucsa.005420, Cucsa.162640, Cucsa.254690, Cucsa.126140, Cucsa.045910, Cucsa.397920, Cucsa.094560, Cucsa.084300, Cucsa.308010, Cucsa.050960, Cucsa.232520, Cucsa.167440, Cucsa.228370, Cucsa.362210, Cucsa.084240, Cucsa.296710, Cucsa.299790, Cucsa.096070, Cucsa.213660, Cucsa.360700,
Cucsa.339010, Cucsa.094610, Cucsa.126700, Cucsa.284060, Cucsa.311300, Cucsa.090870, Cucsa.313060, Cucsa.302120, Cucsa.341270, Cucsa.317680, Cucsa.090380, Cucsa.337570, Cucsa.071480, Cucsa.155310, Cucsa.370500, Cucsa.093840, Cucsa.043610, Cucsa.032100, Cucsa.252130, Cucsa.012680, Cucsa.066960, Cucsa.365780, Cucsa.109220, Cucsa.106050, Cucsa.124310

Regulon: Cucsa.307870 targets
